# Myroides sp. ZB35

Carbohydrate-active enzymes of this genome, by CAZy family (locus or protein name [GenBank protein]).
Taxonomy ID: 1458492
Lineage: cellular organisms; Bacteria; Pseudomonadati; FCB group; Bacteroidota/Chlorobiota group; Bacteroidota; Flavobacteriia; Flavobacteriales; Flavobacteriaceae; Myroides; unclassified Myroides
Glycoside Hydrolases (GH) in 9 proteins; GlycosylTransferases (GT) in 35 proteins; Carbohydrate Esterases (CE) in 4 proteins; Carbohydrate-Binding Modules (CBM) in 4 proteins

GH3
  BK054_12255 [APA92973.1]
GH23
  BK054_00900 [APA90834.1]
GH23+CBM50+CBM50
  BK054_05495 [APA91676.1]
GH25
  BK054_07205 [APA92009.1]
GH73+CBM50
  BK054_03160 [APA91239.1]
GH92
  BK054_15360 [APA93578.1]
GH109
  BK054_10990 [APA92730.1]
GH163
  BK054_12100 [APA92943.1]
GH171
  BK054_08910 [APA92336.1]
GT2
  BK054_00470 [APA90756.1]
  BK054_12980 [APA93116.1]
  BK054_05315 [APA91640.1]
  BK054_02875 [APA91186.1]
  BK054_13155 [APA93151.1]
  BK054_10980 [APA92728.1]
  BK054_12090 [APA92941.1]
  BK054_15595 [APA93623.1]
  BK054_05105 [APA91599.1]
  BK054_03550 [APA91314.1]
  BK054_00790 [APA90812.1]
  BK054_00475 [APA90757.1]
GT4
  BK054_16855 [APA93859.1]
  BK054_15580 [APA93620.1]
  BK054_15570 [APA93618.1]
  BK054_05095 [APA91597.1]
  BK054_15560 [APA93616.1]
GT5
  BK054_06055 (fragment) [APA91786.1]
GT9
  BK054_05055 [APA91589.1]
GT14
  BK054_10040 [APA92550.1]
GT19
  BK054_07230 [APA92014.1]
GT28
  BK054_03460 [APA91296.1]
GT30
  BK054_08480 [APA92256.1]
GT32
  BK054_05115 [APA91601.1]
GT51
  BK054_06805 [APA91935.1]
  BK054_05855 [APA91748.1]
  BK054_07865 [APA92138.1]
  BK054_14755 [APA93463.1]
GT119
  BK054_03465 [APA91297.1]
  BK054_08545 [APA92266.1]
GT121
  BK054_05110 [APA91600.1]
GT122
  BK054_15585 [APA93621.1]
GTnc
  BK054_07170 [APA92004.1]
  BK054_14840 [APA93478.1]
  BK054_01855 [APA90998.1]
CE4
  BK054_05350 [APA91647.1]
  BK054_03690 [APA91336.1]
CE11
  BK054_13580 [APA93236.1]
CE14
  BK054_13980 [APA93316.1]
CBM50
  BK054_00515 [APA90765.1]
CBM50+CBM50+CBM50+CBM50
  BK054_13230 [APA93166.1]